Clusters of the STRING functional association network
Organism: Gossypium raimondii

Phosphoenolpyruvate carboxykinase activity, and Malate dehydrogenase, active site: A0A0D2N4H4, A0A0D2N4W7, A0A0D2NIW9, A0A0D2NJI9, A0A0D2NS93, A0A0D2PRB1, A0A0D2PXE2, A0A0D2Q8G8, A0A0D2QLW5, A0A0D2RG31, A0A0D2SXV0, A0A0D2TDS1, A0A0D2TJV4, A0A0D2U328, A0A0D2UVF1, A0A0D2V002
Phosphoenolpyruvate carboxykinase activity, and Malate dehydrogenase, type 2: A0A0D2N4H4, A0A0D2N4W7, A0A0D2NJI9, A0A0D2PRB1, A0A0D2PXE2, A0A0D2Q8G8, A0A0D2SXV0, A0A0D2TJV4, A0A0D2U328, A0A0D2UVF1, A0A0D2V002
Phosphoenolpyruvate carboxylase, and Malate dehydrogenase, type 2: A0A0D2N4W7, A0A0D2PXE2, A0A0D2SXV0, A0A0D2U328, A0A0D2V002
Mixed, incl. Tricarboxylic acid metabolic process, and Acyltransferase activity, acyl groups converted into alkyl on transfer: A0A0D2NLY5, A0A0D2NUH5, A0A0D2NYX4, A0A0D2NZM1, A0A0D2PBN2, A0A0D2PPN5, A0A0D2PYZ6, A0A0D2Q010, A0A0D2QIK0, A0A0D2QMW8, A0A0D2QUQ4, A0A0D2QUQ9, A0A0D2QW98, A0A0D2QY04, A0A0D2R704, A0A0D2RAG6, A0A0D2RG83, A0A0D2RIC1, A0A0D2RLU8, A0A0D2RPH0, A0A0D2RXK1, A0A0D2S2Q3, A0A0D2S4T2, A0A0D2S5E9, A0A0D2S991, A0A0D2STV4, A0A0D2SYG9, A0A0D2SZZ5, A0A0D2T2R4, A0A0D2TDC5, A0A0D2TNH1, A0A0D2TQB8, A0A0D2U1A1, A0A0D2U738, A0A0D2UNQ7, A0A0D2UVZ2, A0A0D2UXD7, A0A0D2V728, A0A0D2VFI1, A0A0D2VKI3, A0A0D2W0V0, A4L9G3_GOSRA
Mixed, incl. Tricarboxylic acid metabolic process, and ATP citrate synthase activity: A0A0D2NUH5, A0A0D2NYX4, A0A0D2NZM1, A0A0D2PBN2, A0A0D2PPN5, A0A0D2PYZ6, A0A0D2Q010, A0A0D2QIK0, A0A0D2QMW8, A0A0D2QW98, A0A0D2QY04, A0A0D2R704, A0A0D2RAG6, A0A0D2RG83, A0A0D2RIC1, A0A0D2RLU8, A0A0D2RPH0, A0A0D2RXK1, A0A0D2S2Q3, A0A0D2S4T2, A0A0D2S5E9, A0A0D2S991, A0A0D2STV4, A0A0D2SYG9, A0A0D2SZZ5, A0A0D2TDC5, A0A0D2TNH1, A0A0D2TQB8, A0A0D2U1A1, A0A0D2U738, A0A0D2UNQ7, A0A0D2UVZ2, A0A0D2UXD7, A0A0D2V728, A0A0D2VFI1, A0A0D2VKI3, A0A0D2W0V0
Mixed, incl. ATP citrate synthase activity, and Citrate synthase active site: A0A0D2NYX4, A0A0D2Q010, A0A0D2QMW8, A0A0D2QW98, A0A0D2R704, A0A0D2RAG6, A0A0D2RG83, A0A0D2RLU8, A0A0D2S2Q3, A0A0D2S991, A0A0D2STV4, A0A0D2SYG9, A0A0D2U1A1, A0A0D2UNQ7, A0A0D2UVZ2, A0A0D2V728
ATP citrate synthase activity, and Citrate synthase active site: A0A0D2Q010, A0A0D2QW98, A0A0D2RAG6, A0A0D2RG83, A0A0D2S2Q3, A0A0D2S991, A0A0D2STV4, A0A0D2SYG9, A0A0D2UNQ7, A0A0D2UVZ2, A0A0D2V728
ATP citrate synthase activity: A0A0D2Q010, A0A0D2RG83, A0A0D2S991, A0A0D2STV4, A0A0D2UVZ2, A0A0D2V728
Isocitrate metabolic process, and Glutamate dehydrogenase: A0A0D2NZM1, A0A0D2PBN2, A0A0D2PPN5, A0A0D2QIK0, A0A0D2QY04, A0A0D2RIC1, A0A0D2RPH0, A0A0D2RXK1, A0A0D2S5E9, A0A0D2SZZ5, A0A0D2TDC5, A0A0D2TNH1, A0A0D2TQB8, A0A0D2U738, A0A0D2UXD7, A0A0D2VFI1, A0A0D2VKI3, A0A0D2W0V0
Isocitrate metabolic process: A0A0D2PBN2, A0A0D2PPN5, A0A0D2QY04, A0A0D2RPH0, A0A0D2RXK1, A0A0D2SZZ5, A0A0D2UXD7, A0A0D2VFI1, A0A0D2VKI3, A0A0D2W0V0
Isocitrate metabolic process: A0A0D2PPN5, A0A0D2RPH0, A0A0D2RXK1, A0A0D2SZZ5, A0A0D2VFI1
Ribosomal protein S4, conserved site, and 40S ribosomal protein S4 C-terminus: A0A0D2M2F8, A0A0D2P2G1, A0A0D2S157, A0A0D2SQW5, A0A0D2U1V1
Glutamate dehydrogenase, and Omega-amidase activity: A0A0D2NZM1, A0A0D2QIK0, A0A0D2RIC1, A0A0D2S5E9, A0A0D2TDC5, A0A0D2TNH1, A0A0D2TQB8, A0A0D2U738
Mixed, incl. Isocitrate lyase family, and Interconversion of 2-oxoglutarate and 2-hydroxyglutarate: A0A0D2NLY5, A0A0D2QUQ4, A0A0D2QUQ9, A0A0D2T2R4, A4L9G3_GOSRA
Mixed, incl. Succinate dehydrogenase activity, and Fumarate metabolic process: A0A0D2LYP1, A0A0D2NDK3, A0A0D2NUX6, A0A0D2PQ28, A0A0D2PY60, sdh3, A0A0D2QUF9, A0A0D2QWF9, A0A0D2QX24, A0A0D2QYC8, A0A0D2R366, A0A0D2RLN5, A0A0D2RTV1, A0A0D2TEH5, A0A0D2V454, A0A0D2VF43, B456_N008500, A0A0D2VMU4
Fumarate metabolic process, and 2-oxoglutarate metabolic process: A0A0D2QX24, A0A0D2QYC8, A0A0D2R366, A0A0D2TEH5, A0A0D2VF43, B456_N008500
Succinate dehydrogenase (ubiquinone) activity: A0A0D2LYP1, A0A0D2NUX6, A0A0D2PQ28, A0A0D2QWF9, A0A0D2V454
Signaling by Retinoic Acid, and Tricarboxylic acid cycle enzyme complex: A0A0D2M651, A0A0D2NF59, A0A0D2NFQ1, A0A0D2P7A8, A0A0D2PT96, A0A0D2PWR2, A0A0D2PWY3, A0A0D2PYP8, A0A0D2Q3C0, A0A0D2QH36, A0A0D2QNL8, A0A0D2QR25, A0A0D2QS38, A0A0D2QY28, A0A0D2QZ39, A0A0D2QZT5, A0A0D2RCP8, A0A0D2REI2, A0A0D2RG08, A0A0D2RGN8, A0A0D2RID0, A0A0D2RR81, A0A0D2RSD3, A0A0D2RX13, A0A0D2RZ71, A0A0D2S3Z2, A0A0D2SAC6, A0A0D2SD36, A0A0D2SDF0, A0A0D2STR8, A0A0D2SXV6, A0A0D2SZR9, A0A0D2T4P3, A0A0D2TJR5, A0A0D2TR42, A0A0D2U3V9, A0A0D2UDQ1, A0A0D2UEM1, A0A0D2UMN8, A0A0D2UVV0, A0A0D2UX02, A0A0D2UXY6, A0A0D2VAB0, A0A0D2VK20, A0A0D2VV73, A0A0D2VWI0, A0A0D2VX03
Oxidoreductase activity, acting on the aldehyde or oxo group of donors, disulfide as acceptor, and 2-oxoacid dehydrogenase acyltransferase, catalytic domain: A0A0D2NF59, A0A0D2NFQ1, A0A0D2P7A8, A0A0D2PT96, A0A0D2PWR2, A0A0D2PWY3, A0A0D2PYP8, A0A0D2Q3C0, A0A0D2QH36, A0A0D2QNL8, A0A0D2QR25, A0A0D2QS38, A0A0D2QY28, A0A0D2QZ39, A0A0D2QZT5, A0A0D2RCP8, A0A0D2REI2, A0A0D2RG08, A0A0D2RGN8, A0A0D2RID0, A0A0D2RR81, A0A0D2RX13, A0A0D2RZ71, A0A0D2SAC6, A0A0D2SD36, A0A0D2SDF0, A0A0D2STR8, A0A0D2SXV6, A0A0D2SZR9, A0A0D2T4P3, A0A0D2TJR5, A0A0D2TR42, A0A0D2UDQ1, A0A0D2UEM1, A0A0D2UMN8, A0A0D2UVV0, A0A0D2UX02, A0A0D2UXY6, A0A0D2VAB0, A0A0D2VK20, A0A0D2VWI0, A0A0D2VX03
Oxidoreductase activity, acting on the aldehyde or oxo group of donors, disulfide as acceptor, and 2-oxoacid dehydrogenase acyltransferase, catalytic domain: A0A0D2P7A8, A0A0D2PT96, A0A0D2PWR2, A0A0D2PWY3, A0A0D2PYP8, A0A0D2QH36, A0A0D2QNL8, A0A0D2QR25, A0A0D2QS38, A0A0D2QY28, A0A0D2QZ39, A0A0D2QZT5, A0A0D2RCP8, A0A0D2RG08, A0A0D2RGN8, A0A0D2RID0, A0A0D2RR81, A0A0D2RX13, A0A0D2RZ71, A0A0D2SAC6, A0A0D2SD36, A0A0D2SDF0, A0A0D2STR8, A0A0D2SXV6, A0A0D2SZR9, A0A0D2T4P3, A0A0D2TJR5, A0A0D2TR42, A0A0D2UDQ1, A0A0D2UEM1, A0A0D2UMN8, A0A0D2UVV0, A0A0D2UX02, A0A0D2UXY6, A0A0D2VAB0, A0A0D2VWI0
acetyl-CoA biosynthetic process from pyruvate, and Mitochondrial tricarboxylic acid cycle enzyme complex: A0A0D2P7A8, A0A0D2PYP8, A0A0D2QNL8, A0A0D2QZ39, A0A0D2RCP8, A0A0D2RG08, A0A0D2RGN8, A0A0D2RID0, A0A0D2RR81, A0A0D2RX13, A0A0D2SAC6, A0A0D2SD36, A0A0D2SDF0, A0A0D2STR8, A0A0D2SXV6, A0A0D2SZR9, A0A0D2T4P3, A0A0D2TR42, A0A0D2UDQ1, A0A0D2UMN8, A0A0D2UX02
acetyl-CoA biosynthetic process from pyruvate: A0A0D2P7A8, A0A0D2PYP8, A0A0D2QNL8, A0A0D2QZ39, A0A0D2RCP8, A0A0D2RID0, A0A0D2SAC6, A0A0D2SDF0, A0A0D2STR8, A0A0D2SXV6, A0A0D2SZR9, A0A0D2UDQ1, A0A0D2UMN8
acetyl-CoA biosynthetic process from pyruvate: A0A0D2P7A8, A0A0D2QNL8, A0A0D2RCP8, A0A0D2SDF0, A0A0D2STR8, A0A0D2UDQ1
Mitochondrial tricarboxylic acid cycle enzyme complex, and e3 binding domain: A0A0D2RG08, A0A0D2RGN8, A0A0D2RR81, A0A0D2RX13, A0A0D2SD36, A0A0D2T4P3, A0A0D2TR42, A0A0D2UX02
Tricarboxylic acid cycle enzyme complex, and 2-oxoacid dehydrogenases acyltransferase (catalytic domain): A0A0D2PT96, A0A0D2PWR2, A0A0D2PWY3, A0A0D2QH36, A0A0D2QR25, A0A0D2QS38, A0A0D2QY28, A0A0D2QZT5, A0A0D2RZ71, A0A0D2TJR5, A0A0D2UEM1, A0A0D2UXY6, A0A0D2VAB0, A0A0D2VWI0
Dihydrolipoamide succinyltransferase, and 2-oxoglutarate dehydrogenase N-terminus: A0A0D2QH36, A0A0D2QY28, A0A0D2UEM1, A0A0D2UXY6, A0A0D2VWI0
Oxoglutarate dehydrogenase complex, and Lipoic acid binding: A0A0D2PWR2, A0A0D2QR25, A0A0D2QZT5, A0A0D2RZ71, A0A0D2TJR5
Mixed, incl. Glyoxylate reductase activity, and Alpha-hydroxy acid dehydrogenase, FMN-dependent: A0A0D2LZK4, A0A0D2M1J3, A0A0D2MPS5, A0A0D2ND50, A0A0D2NHW5, A0A0D2NYH1, A0A0D2P9P5, A0A0D2PDZ2, A0A0D2PMG8, A0A0D2QFW2, A0A0D2QG23, A0A0D2QH90, A0A0D2QLU9, A0A0D2QTW4, A0A0D2QUL0, A0A0D2R0B1, A0A0D2R128, A0A0D2R408, A0A0D2RE52, A0A0D2RLI4, A0A0D2RME5, A0A0D2RNS5, A0A0D2RPZ3, A0A0D2RZM8, A0A0D2RZY6, A0A0D2S1Q1, A0A0D2SJ45, A0A0D2SST5, A0A0D2SUS7, A0A0D2SYS4, A0A0D2T213, A0A0D2T301, A0A0D2T382, A0A0D2T3A5, A0A0D2T5Y5, A0A0D2TA19, A0A0D2TG74, A0A0D2TPL6, A0A0D2U5H7, A0A0D2VD74
Mixed, incl. Glyoxylate reductase activity, and Alpha-hydroxy acid dehydrogenase, FMN-dependent: A0A0D2LZK4, A0A0D2MPS5, A0A0D2ND50, A0A0D2NHW5, A0A0D2NYH1, A0A0D2PMG8, A0A0D2QFW2, A0A0D2QH90, A0A0D2QLU9, A0A0D2QTW4, A0A0D2QUL0, A0A0D2R0B1, A0A0D2R408, A0A0D2RZM8, A0A0D2RZY6, A0A0D2S1Q1, A0A0D2SYS4, A0A0D2T213, A0A0D2T382, A0A0D2T3A5, A0A0D2TPL6, A0A0D2VD74
Glyoxylate reductase activity, and Phosphoglycolate phosphatase activity: A0A0D2LZK4, A0A0D2MPS5, A0A0D2NYH1, A0A0D2QFW2, A0A0D2QH90, A0A0D2QLU9, A0A0D2QTW4, A0A0D2QUL0, A0A0D2R408, A0A0D2RZM8, A0A0D2RZY6, A0A0D2S1Q1, A0A0D2SYS4, A0A0D2T382, A0A0D2T3A5, A0A0D2TPL6
Hydroxypyruvate reductase activity, and Phosphoglycolate phosphatase activity: A0A0D2LZK4, A0A0D2MPS5, A0A0D2NYH1, A0A0D2QFW2, A0A0D2QLU9, A0A0D2RZY6, A0A0D2S1Q1, A0A0D2SYS4, A0A0D2T382, A0A0D2TPL6
Hydroxypyruvate reductase activity: A0A0D2LZK4, A0A0D2MPS5, A0A0D2QLU9, A0A0D2SYS4, A0A0D2TPL6
3-hydroxyisobutyrate dehydrogenase-related, conserved site, and Gamma-aminobutyric acid metabolic process: A0A0D2QH90, A0A0D2QTW4, A0A0D2QUL0, A0A0D2R408, A0A0D2T3A5
Isocitrate lyase, and Aconitase A, swivel domain: A0A0D2ND50, A0A0D2NHW5, A0A0D2PMG8, A0A0D2T213, A0A0D2VD74
Mixed, incl. Alanine metabolism, and Hydroxypyruvate reductase activity: A0A0D2M1J3, A0A0D2P9P5, A0A0D2PDZ2, A0A0D2QG23, A0A0D2R128, A0A0D2RLI4, A0A0D2RME5, A0A0D2RNS5, A0A0D2RPZ3, A0A0D2SJ45, A0A0D2SST5, A0A0D2SUS7, A0A0D2T301, A0A0D2TA19, A0A0D2TG74, A0A0D2U5H7
Alanine metabolism, and Hydroxypyruvate reductase activity: A0A0D2M1J3, A0A0D2PDZ2, A0A0D2QG23, A0A0D2RLI4, A0A0D2RNS5, A0A0D2SJ45, A0A0D2SUS7, A0A0D2T301, A0A0D2TG74, A0A0D2U5H7
Alanine metabolism, and Formate dehydrogenase (NAD+) activity: A0A0D2M1J3, A0A0D2SJ45, A0A0D2SUS7, A0A0D2T301, A0A0D2TG74
Arginine metabolic process, and Lysine biosynthesis: A0A0D2MIQ7, A0A0D2MNK2, A0A0D2NF41, A0A0D2NMU5, A0A0D2PJ16, A0A0D2PME6, A0A0D2PXC8, A0A0D2Q7C1, A0A0D2QH04, A0A0D2QJ24, A0A0D2QJR8, A0A0D2QMB1, A0A0D2QVA3, A0A0D2R8C2, A0A0D2RDU1, A0A0D2RJN9, A0A0D2RLP0, A0A0D2RR39, A0A0D2RUR1, A0A0D2S0E2, A0A0D2S4T7, A0A0D2S4Z4, A0A0D2SMC8, A0A0D2T419, A0A0D2T7E6, A0A0D2TJP2, A0A0D2TPD2, A0A0D2TS94, A0A0D2TTW5, A0A0D2U3P6, A0A0D2U9C1, B456_N027900, A0A0D2UR91, A0A0D2V8Z3, A0A0D2V997, A0A0D2VA14, A0A0D2VF07, A0A0D2W2I5, A0A0D2W966
Arginine biosynthetic process, and Aminoacylase activity: A0A0D2MIQ7, A0A0D2NMU5, A0A0D2PME6, A0A0D2PXC8, A0A0D2Q7C1, A0A0D2QH04, A0A0D2QVA3, A0A0D2S4T7, A0A0D2S4Z4, A0A0D2TJP2, A0A0D2TPD2, A0A0D2TS94, A0A0D2U9C1, B456_N027900, A0A0D2UR91, A0A0D2V8Z3, A0A0D2VA14, A0A0D2VF07
Urea cycle, and Arginine catabolic process to proline: A0A0D2MIQ7, A0A0D2NMU5, A0A0D2PME6, A0A0D2S4Z4, A0A0D2TJP2, A0A0D2U9C1, B456_N027900, A0A0D2UR91, A0A0D2V8Z3, A0A0D2VF07
